Pathway: Biotin metabolism - Peredibacter starrii
KEGG pathway psti00780
Organism: Peredibacter starrii (Prokaryotes > Bacteria > Bdellovibrionota > Peredibacter)
The steps and any description are KEGG's general ones. This genome's genes are matched to them by orthology.
Class: Metabolism > Metabolism of cofactors and vitamins

[Pimeloyl-ACP biosynthesis, BioC-BioH pathway, malonyl-ACP => pimeloyl-ACP (module M00572, partly present)]
Step 1: Malonyl-[acyl-carrier protein] => Malonyl-[acp] methyl ester. Reaction R09543. No gene is listed for this step.
Step 2: Malonyl-[acp] methyl ester => 3-Ketoglutaryl-[acp] methyl ester. Malonyl-[acp] methyl ester + Malonyl-[acyl-carrier protein] <=> 3-Ketoglutaryl-[acp] methyl ester + CO2 + Acyl-carrier protein (R10115, EC 2.3.1.179). Catalysed by 3-oxoacyl-[acyl-carrier-protein] synthase II: fabF (SOO65_05140), SOO65_11645.
Step 3: 3-Ketoglutaryl-[acp] methyl ester => 3-Hydroxyglutaryl-[acp] methyl ester. 3-Ketoglutaryl-[acp] methyl ester + NADPH + H+ <=> 3-Hydroxyglutaryl-[acp] methyl ester + NADP+ (R10116, EC 1.1.1.100). Catalysed by 3-oxoacyl-[acyl-carrier protein] reductase: fabG (SOO65_05150), fabG (SOO65_11700).
Step 4: 3-Hydroxyglutaryl-[acp] methyl ester => Enoylglutaryl-[acp] methyl ester. 3-Hydroxyglutaryl-[acp] methyl ester <=> Enoylglutaryl-[acp] methyl ester + H2O (R10117, EC 4.2.1.59). Catalysed by 3-hydroxyacyl-[acyl-carrier-protein] dehydratase: SOO65_11695, SOO65_18445.
Step 5: Enoylglutaryl-[acp] methyl ester => Glutaryl-[acp] methyl ester. Enoylglutaryl-[acp] methyl ester + NADPH + H+ <=> Glutaryl-[acp] methyl ester + NADP+ (R10118, EC 1.3.1.10). Catalysed by enoyl-[acyl-carrier protein] reductase I: SOO65_03090, SOO65_11690.
Step 6: Glutaryl-[acp] methyl ester => 3-Ketopimeloyl-[acp] methyl ester. Glutaryl-[acp] methyl ester + Malonyl-[acyl-carrier protein] <=> 3-Ketopimeloyl-[acp] methyl ester + CO2 + Acyl-carrier protein (R10119, EC 2.3.1.179). Catalysed by 3-oxoacyl-[acyl-carrier-protein] synthase II: fabF, SOO65_11645.
Step 7: 3-Ketopimeloyl-[acp] methyl ester => 3-Hydroxypimeloyl-[acp] methyl ester. 3-Ketopimeloyl-[acp] methyl ester + NADPH + H+ <=> 3-Hydroxypimeloyl-[acp] methyl ester + NADP+ (R10120, EC 1.1.1.100). Catalysed by 3-oxoacyl-[acyl-carrier protein] reductase: fabG.
Step 8: 3-Hydroxypimeloyl-[acp] methyl ester => Enoylpimeloyl-[acp] methyl ester. 3-Hydroxypimeloyl-[acp] methyl ester <=> Enoylpimeloyl-[acp] methyl ester + H2O (R10121, EC 4.2.1.59). Catalysed by 3-hydroxyacyl-[acyl-carrier-protein] dehydratase: SOO65_11695, SOO65_18445.
Step 9: Enoylpimeloyl-[acp] methyl ester => Pimeloyl-[acyl-carrier protein] methyl ester. Enoylpimeloyl-[acp] methyl ester + NADPH + H+ <=> Pimeloyl-[acyl-carrier protein] methyl ester + NADP+ (R10122, EC 1.3.1.10). Catalysed by enoyl-[acyl-carrier protein] reductase I: SOO65_03090, SOO65_11690.
Step 10: Pimeloyl-[acyl-carrier protein] methyl ester => Pimeloyl-[acyl-carrier protein]. Reaction R09725. No gene is listed for this step.

[Further reactions]
Biotin => Biotinyl-5'-AMP. ATP + Biotin <=> Diphosphate + Biotinyl-5'-AMP (R01074, EC 6.3.4.15). Catalysed by BirA family transcriptional regulator, biotin operon repressor / biotin---[acetyl-CoA-carboxylase] ligase: SOO65_00340.
Biotinyl-5'-AMP => Holo-[carboxylase]. Biotinyl-5'-AMP + Apo-[carboxylase] <=> AMP + Holo-[carboxylase] (R05145, EC 6.3.4.15). Catalysed by BirA family transcriptional regulator, biotin operon repressor / biotin---[acetyl-CoA-carboxylase] ligase: SOO65_00340.
